Purine biosynthesis in Geobacillus kaustophilus HTA426

Genome GCF_000009785.1 (Bacilli); 17 of 20 orthologous groups present.

- PurF, Glutamine phosphoribosylpyrophosphate amidotransferase (COG0034; EC 2.4.2.14): GK_RS01815 (WP_011229773.1, 470 aa)
  5-phospho-beta-D-ribosylamine + L-glutamate + diphosphate = 5-phospho-alpha-D-ribose 1-diphosphate + L-glutamine + H2O
- PurD, Phosphoribosylamine-glycine ligase (COG0151; EC 6.3.4.13): GK_RS01835 (WP_011229777.1, 430 aa)
  5-phospho-beta-D-ribosylamine + glycine + ATP = N(1)-(5-phospho-beta-D-ribosyl)glycinamide + ADP + phosphate + H(+)
- PurN, Folate-dependent phosphoribosylglycinamide formyltransferase (COG0299; EC 2.1.2.2): GK_RS01825 (WP_011229775.1, 210 aa)
  N(1)-(5-phospho-beta-D-ribosyl)glycinamide + (6R)-10-formyltetrahydrofolate = N(2)-formyl-N(1)-(5-phospho-beta-D-ribosyl)glycinamide + (6S)-5,6,7,8-tetrahydrofolate + H(+)
- PurU, Formyltetrahydrofolate hydrolase (COG0788; EC 3.5.1.10): GK_RS09065 (WP_011231228.1, 300 aa)
  (6R)-10-formyltetrahydrofolate + H2O = (6S)-5,6,7,8-tetrahydrofolate + formate + H(+)
- PurL1, Phosphoribosylformylglycinamidine (FGAM) synthase, synthetase domain (COG0046; EC 6.3.5.3): GK_RS01810 (WP_011229772.1, 742 aa)
  N(2)-formyl-N(1)-(5-phospho-beta-D-ribosyl)glycinamide + L-glutamine + ATP + H2O = 2-formamido-N(1)-(5-O-phospho-beta-D-ribosyl)acetamidine + L-glutamate + ADP + phosphate + H(+)
- PurL2, Phosphoribosylformylglycinamidine (FGAM) synthase, glutamine amidotransferase domain (COG0047; EC 6.3.5.3): GK_RS01805 (WP_011229771.1, 228 aa)
  N(2)-formyl-N(1)-(5-phospho-beta-D-ribosyl)glycinamide + L-glutamine + ATP + H2O = 2-formamido-N(1)-(5-O-phospho-beta-D-ribosyl)acetamidine + L-glutamate + ADP + phosphate + H(+)
- PurS, Phosphoribosylformylglycinamidine (FGAM) synthase, PurS subunit (COG1828; EC 6.3.5.3): GK_RS01800 (WP_011229770.1, 84 aa)
  N(2)-formyl-N(1)-(5-phospho-beta-D-ribosyl)glycinamide + L-glutamine + ATP + H2O = 2-formamido-N(1)-(5-O-phospho-beta-D-ribosyl)acetamidine + L-glutamate + ADP + phosphate + H(+)
- PurM, Phosphoribosylaminoimidazole (AIR) synthetase (COG0150; EC 6.3.3.1): GK_RS01820 (WP_011229774.1, 346 aa)
  2-formamido-N(1)-(5-O-phospho-beta-D-ribosyl)acetamidine + ATP = 5-amino-1-(5-phospho-beta-D-ribosyl)imidazole + ADP + phosphate + H(+)
- PurK, Phosphoribosylaminoimidazole carboxylase (NCAIR synthetase) (COG0026; EC 6.3.4.18): GK_RS01785 (WP_011229767.1, 382 aa)
  5-amino-1-(5-phospho-beta-D-ribosyl)imidazole + hydrogencarbonate + ATP = 5-carboxyamino-1-(5-phospho-D-ribosyl)imidazole + ADP + phosphate + 2 H(+)
- PurE, Phosphoribosylcarboxyaminoimidazole (NCAIR) mutase (COG0041; EC 5.4.99.18): GK_RS01780 (WP_011229766.1, 162 aa)
  5-carboxyamino-1-(5-phospho-D-ribosyl)imidazole + H(+) = 5-amino-1-(5-phospho-D-ribosyl)imidazole-4-carboxylate
- PurC, Phosphoribosylaminoimidazole-succinocarboxamide (SAICAR) synthase (COG0152; EC 6.3.2.6): GK_RS01795 (WP_014194762.1, 247 aa)
  5-amino-1-(5-phospho-D-ribosyl)imidazole-4-carboxylate + L-aspartate + ATP = (2S)-2-[5-amino-1-(5-phospho-beta-D-ribosyl)imidazole-4-carboxamido]succinate + ADP + phosphate + 2 H(+)
- PurB, Adenylosuccinate lyase (COG0015; EC 4.3.2.2): GK_RS01790 (WP_011229768.1, 431 aa)
  (1) N(6)-(1,2-dicarboxyethyl)-AMP = fumarate + AMP. (2) (2S)-2-[5-amino-1-(5-phospho-beta-D-ribosyl)imidazole-4-carboxamido]succinate = 5-amino-1-(5-phospho-beta-D-ribosyl)imidazole-4-carboxamide + fumarate
- PurH, Phosphoribosylaminoimidazolecarboxamide formyltransferase (AICAR transformylase) (COG0138; EC 2.1.2.3): GK_RS01830 (WP_011229776.1, 512 aa)
  (6R)-10-formyltetrahydrofolate + 5-amino-1-(5-phospho-beta-D-ribosyl)imidazole-4-carboxamide = 5-formamido-1-(5-phospho-D-ribosyl)imidazole-4-carboxamide + (6S)-5,6,7,8-tetrahydrofolate
- PurA, Adenylosuccinate synthase (COG0104; EC 6.3.4.4): GK_RS17735 (WP_011232939.1, 428 aa)
  IMP + L-aspartate + GTP = N(6)-(1,2-dicarboxyethyl)-AMP + GDP + phosphate + 2 H(+)
- GuaB, IMP dehydrogenase/GMP reductase (COG0516; EC 1.1.1.205): GK_RS00300 (WP_011229525.1, 488 aa)
  IMP + NAD(+) + H2O = XMP + NADH + H(+)
- GuaA1, GMP synthase, glutamine amidotransferase domain (COG0518; EC 6.3.5.2): GK_RS01745 (WP_011229763.1, 510 aa)
  XMP + L-glutamine + ATP + H2O = GMP + L-glutamate + AMP + diphosphate + 2 H(+)
- GuaA2, GMP synthase, PP-ATPase domain/subunit (COG0519; EC 6.3.5.2): GK_RS01745 (WP_011229763.1, 510 aa)
  XMP + L-glutamine + ATP + H2O = GMP + L-glutamate + AMP + diphosphate + 2 H(+)
Not found in this genome: PurT (COG0027), PurP (COG1759), PurO (COG3363)
